Tetrahydrofolate interconversion in Dialister micraerophilus DSM 19965

Class: One-carbon metabolism. Proteins placed by automatic annotation (unreviewed entries).

Member: glycine hydroxymethyltransferase (EC 2.1.2.1). Genes: glyA (HMPREF9083_0168, F2BVF1)
  (6R)-5,10-methylene-5,6,7,8-tetrahydrofolate + glycine + H2O = (6S)-5,6,7,8-tetrahydrofolate + L-serine [RHEA:15481]
Member: methylenetetrahydrofolate reductase (NADH) (EC 1.5.1.54); methylenetetrahydrofolate reductase [NAD(P)H] (EC 1.5.1.20). Genes: metF (HMPREF9083_0987, F2BXR9)
  (6S)-5-methyl-5,6,7,8-tetrahydrofolate + NAD(+) = (6R)-5,10-methylene-5,6,7,8-tetrahydrofolate + NADH + H(+) [RHEA:19821]
Member: formate--tetrahydrofolate ligase (EC 6.3.4.3). Genes: fhs (HMPREF9083_0209, F2BVJ2)
  (6S)-5,6,7,8-tetrahydrofolate + formate + ATP = (6R)-10-formyltetrahydrofolate + ADP + phosphate [RHEA:20221]
Member: methylenetetrahydrofolate dehydrogenase (NADP(+)) (EC 1.5.1.5); methenyltetrahydrofolate cyclohydrolase (EC 3.5.4.9). Genes: folD (HMPREF9083_0208, F2BVJ1)
  (6R)-5,10-methylene-5,6,7,8-tetrahydrofolate + NADP(+) = (6R)-5,10-methenyltetrahydrofolate + NADPH [RHEA:22812]
  (6R)-5,10-methenyltetrahydrofolate + H2O = (6R)-10-formyltetrahydrofolate + H(+) [RHEA:23700]
